AGORA2 Staphylococcus xylosus ERR2221131: Pentose and glucuronate interconversions
Organism: Staphylococcus xylosus ERR2221131
9 reactions and 12 genes.

1. L-arabinitol:NADP oxidoreductase, EC 1.1.1.21
   L-arabinitol + Nicotinamide adenine dinucleotide phosphate <=> L-arabinose + proton + Nicotinamide adenine dinucleotide phosphate - reduced  (cytosol)
   Genes: ERR2221131.contigs.RAST.CDS.2640 or ERR2221131.contigs.RAST.CDS.1790 or ERR2221131.contigs.RAST.CDS.2178 or ERR2221131.contigs.RAST.CDS.1040

2. L-arabinose isomerase, EC 5.3.1.4
   L-arabinose <=> L-Ribulose  (cytosol)
   Genes: ERR2221131.contigs.RAST.CDS.374

3. glucuronate isomerase (D-glucuronate), EC 5.3.1.12
   D-glucuronate <=> D-Fructuronate  (cytosol)
   Genes: ERR2221131.contigs.RAST.CDS.2367

4. Mannonate oxidoreductase, EC 1.1.1.57
   D-Mannonate + Nicotinamide adenine dinucleotide <=> D-Fructuronate + proton + Nicotinamide adenine dinucleotide - reduced  (cytosol)
   Genes: ERR2221131.contigs.RAST.CDS.2365

5. glucuronate isomerase (D-galacturonate), EC 5.3.1.12
   D-Galacturonate <=> D-Tagaturonate  (cytosol)
   Genes: ERR2221131.contigs.RAST.CDS.2367

6. D-mannonate hydrolyase, EC 4.2.1.8
   D-Mannonate => 2-Dehydro-3-deoxy-D-gluconate + Water  (cytosol)
   Genes: ERR2221131.contigs.RAST.CDS.2366

7. 2-dehydro-3-deoxygluconokinase, EC 2.7.1.178, 2.7.1.45
   2-Dehydro-3-deoxy-D-gluconate + ATP => 2-Dehydro-3-deoxy-D-gluconate 6-phosphate + ADP + proton  (cytosol)
   Genes: ERR2221131.contigs.RAST.CDS.2533 or ERR2221131.contigs.RAST.CDS.2371

8. L-ribulose-phosphate 4-epimerase, EC 5.1.3.4
   L-Ribulose 5-phosphate <=> D-xylulose 5-phosphate(2-)  (cytosol)
   Genes: ERR2221131.contigs.RAST.CDS.373

9. xylose isomerase, EC 5.3.1.5
   aldehydo-D-xylose <=> D-xylulose  (cytosol)
   Genes: ERR2221131.contigs.RAST.CDS.391